Pathway: Glycine, serine and threonine metabolism - Candidozyma auris
KEGG pathway caur00260
Organism: Candidozyma auris (Eukaryotes > Fungi > Ascomycetes > Pichiomycetes)
Projected from a reference pathway through KEGG orthologs, so not all of it need apply to this organism.
Class: Metabolism > Amino acid metabolism

Serine is derived from 3-phospho-D-glycerate, an intermediate of glycolysis, and glycine is derived from serine. Threonine is an essential amino acid, which animals cannot synthesize. In bacteria and plants, threonine is derived from aspartate.

Threonine biosynthesis, aspartate => homoserine => threonine (module M00018, complete in this genome)
1) L-Aspartate => 4-Phospho-L-aspartate. ATP + L-Aspartate <=> ADP + 4-Phospho-L-aspartate (R00480, EC 2.7.2.4). Catalysed by aspartate kinase: CJI96_0001754.
2) 4-Phospho-L-aspartate => L-Aspartate 4-semialdehyde. L-Aspartate 4-semialdehyde + Orthophosphate + NADP+ <=> 4-Phospho-L-aspartate + NADPH + H+ (R02291, EC 1.2.1.11). Catalysed by aspartate-semialdehyde dehydrogenase: CJI96_0002180.
3) L-Aspartate 4-semialdehyde <=> L-Homoserine. L-Homoserine + NAD+ <=> L-Aspartate 4-semialdehyde + NADH + H+ (R01773, EC 1.1.1.3). Catalysed by homoserine dehydrogenase: CJI96_0001492. Alternatively: L-Homoserine + NADP+ <=> L-Aspartate 4-semialdehyde + NADPH + H+ (R01775, EC 1.1.1.3). Catalysed by homoserine dehydrogenase: CJI96_0001492.
4) L-Homoserine => O-Phospho-L-homoserine. ATP + L-Homoserine <=> ADP + O-Phospho-L-homoserine (R01771, EC 2.7.1.39). Catalysed by homoserine kinase: CJI96_0001198.
5) O-Phospho-L-homoserine => L-Threonine. O-Phospho-L-homoserine + H2O <=> L-Threonine + Orthophosphate (R01466, EC 4.2.3.1). Catalysed by threonine synthase: CJI96_0004455.

Serine biosynthesis, glycerate-3P => serine (module M00020, complete in this genome)
1) 3-Phospho-D-glycerate <=> 3-Phosphonooxypyruvate. 3-Phospho-D-glycerate + NAD+ <=> 3-Phosphonooxypyruvate + NADH + H+ (R01513, EC 1.1.1.95). Catalysed by D-3-phosphoglycerate dehydrogenase / 2-oxoglutarate reductase: CJI96_0001044.
2) 3-Phosphonooxypyruvate <=> O-Phospho-L-serine. O-Phospho-L-serine + 2-Oxoglutarate <=> 3-Phosphonooxypyruvate + L-Glutamate (R04173, EC 2.6.1.52). Catalysed by phosphoserine aminotransferase: CJI96_0001638.
3) O-Phospho-L-serine => L-Serine. O-Phospho-L-serine + H2O <=> L-Serine + Orthophosphate (R00582, EC 3.1.3.3). Catalysed by phosphoserine phosphatase: CJI96_0001619.

Glycine cleavage system (module M00621, complete in this genome)
1) Glycine + Lipoylprotein <=> [Protein]-S8-aminomethyldihydrolipoyllysine + CO2 (R03425, EC 1.4.4.2). Catalysed by glycine cleavage system P protein (glycine dehydrogenase): CJI96_0002142.
2) [Protein]-S8-aminomethyldihydrolipoyllysine + Tetrahydrofolate <=> Dihydrolipoylprotein + 5,10-Methylenetetrahydrofolate + Ammonia (R04125, EC 2.1.2.10). Catalysed by glycine cleavage system T protein (aminomethyltransferase): CJI96_0002922.
3) Dihydrolipoylprotein => Lipoylprotein. Dihydrolipoylprotein + NAD+ <=> Lipoylprotein + NADH + H+ (R03815, EC 1.8.1.4). Catalysed by dihydrolipoyl dehydrogenase: CJI96_0001362.
4) From the substrate of step 2: Glycine + Tetrahydrofolate => Ammonia + 5,10-Methylenetetrahydrofolate. Glycine + Tetrahydrofolate + NAD+ <=> 5,10-Methylenetetrahydrofolate + Ammonia + CO2 + NADH + H+ (R01221, EC 1.4.1.27). Catalysed by glycine cleavage system P protein (glycine dehydrogenase): CJI96_0002142; dihydrolipoyl dehydrogenase: CJI96_0001362; glycine cleavage system T protein (aminomethyltransferase): CJI96_0002922; glycine cleavage system H protein: CJI96_0003607.

Cysteine biosynthesis, homocysteine + serine => cysteine (module M00338, complete in this genome)
1) L-Serine + L-Homocysteine => L-Cystathionine. L-Serine + L-Homocysteine <=> L-Cystathionine + H2O (R01290, EC 4.2.1.22). Catalysed by cystathionine beta-synthase: CJI96_0004532.
2) L-Cystathionine <=> L-Cysteine. L-Cystathionine + H2O <=> L-Cysteine + Ammonia + 2-Oxobutanoate (R01001, EC 4.4.1.1). Catalysed by cystathionine gamma-lyase: CJI96_0000902.

Further reactions
- Glycine <=> L-Serine. 5,10-Methylenetetrahydrofolate + Glycine + H2O <=> Tetrahydrofolate + L-Serine (R00945, EC 2.1.2.1). Catalysed by glycine hydroxymethyltransferase: CJI96_0002322, CJI96_0004011.
- L-Serine => Pyruvate. L-Serine <=> Pyruvate + Ammonia (R00220, EC 4.3.1.17, 4.3.1.19). Catalysed by threonine dehydratase: CJI96_0001640; L-serine/L-threonine ammonia-lyase: CJI96_0000876, CJI96_0001479.
- L-Threonine <=> Glycine. L-Threonine <=> Glycine + Acetaldehyde (R00751, EC 4.1.2.48). Catalysed by threonine aldolase: CJI96_0002640, CJI96_0004379.
- Glycine => Glyoxylate. Glycine + H2O + Oxygen <=> Glyoxylate + Ammonia + Hydrogen peroxide (R00366, EC 1.4.3.3). Catalysed by D-amino-acid oxidase: CJI96_0002763, CJI96_0003851, CJI96_0004484, CJI96_0005287.
- Aminoacetone => Methylglyoxal. Aminoacetone + H2O + Oxygen <=> Methylglyoxal + Ammonia + Hydrogen peroxide (R02529, EC 1.4.3.21). Catalysed by primary-amine oxidase: CJI96_0000125, CJI96_0000615.
- Glycine <=> Glyoxylate. Glycine + 2-Oxoglutarate <=> Glyoxylate + L-Glutamate (R00372, EC 2.6.1.44). Catalysed by alanine-glyoxylate transaminase / serine-glyoxylate transaminase / serine-pyruvate transaminase: CJI96_0005072.
- Glycine => 5-Aminolevulinate. Succinyl-CoA + Glycine <=> 5-Aminolevulinate + CoA + CO2 (R00830, EC 2.3.1.37). Catalysed by 5-aminolevulinate synthase: CJI96_0000345.
- Glycine <=> L-Allothreonine. L-Allothreonine <=> Glycine + Acetaldehyde (R06171, EC 4.1.2.48). Catalysed by threonine aldolase: CJI96_0002640, CJI96_0004379.
- L-Allothreonine => L-2-Amino-3-oxobutanoic acid. L-Allothreonine + NADP+ <=> L-2-Amino-3-oxobutanoic acid + NADPH + H+ (R10851, EC 1.1.1.381). Catalysed by 3-hydroxy acid dehydrogenase / malonic semialdehyde reductase: CJI96_0001829.
- L-Threonine => 2-Oxobutanoate. L-Threonine <=> 2-Oxobutanoate + Ammonia (R00996, EC 4.3.1.19). Catalysed by threonine dehydratase: CJI96_0001640; L-serine/L-threonine ammonia-lyase: CJI96_0000876, CJI96_0001479.
- L-Serine <=> Hydroxypyruvate. L-Serine + Pyruvate <=> Hydroxypyruvate + L-Alanine (R00585, EC 2.6.1.51). Catalysed by alanine-glyoxylate transaminase / serine-glyoxylate transaminase / serine-pyruvate transaminase: CJI96_0005072.
- L-Serine <=> Glycine. L-Serine + Glyoxylate <=> Hydroxypyruvate + Glycine (R00588, EC 2.6.1.45). Catalysed by alanine-glyoxylate transaminase / serine-glyoxylate transaminase / serine-pyruvate transaminase: CJI96_0005072.
- D-Serine <=> Pyruvate. D-Serine <=> Pyruvate + Ammonia (R00221, EC 4.3.1.18). Catalysed by D-serine ammonia-lyase: CJI96_0000532.
- L-Serine => L-Cysteine. L-Serine + Hydrogen sulfide <=> L-Cysteine + H2O (R00891, EC 4.2.1.22). Catalysed by cystathionine beta-synthase: CJI96_0004532.
- L-Serine => Phosphatidylserine. CDP-diacylglycerol + L-Serine <=> CMP + Phosphatidylserine (R01800, EC 2.7.8.8). Catalysed by CDP-diacylglycerol---serine O-phosphatidyltransferase: CJI96_0004082.
- L-Serine => L-Tryptophan. L-Serine + Indoleglycerol phosphate <=> L-Tryptophan + D-Glyceraldehyde 3-phosphate + H2O (R02722, EC 4.2.1.20). Catalysed by tryptophan synthase: CJI96_0001886.
- D-Glycerate => 3-Phospho-D-glycerate. ATP + D-Glycerate <=> ADP + 3-Phospho-D-glycerate (R01514, EC 2.7.1.31). Catalysed by D-glycerate 3-kinase: CJI96_0004960.
- 2-Phospho-D-glycerate <=> 3-Phospho-D-glycerate (R01518, EC 5.4.2.11). Catalysed by 2,3-bisphosphoglycerate-dependent phosphoglycerate mutase: CJI96_0001905, CJI96_0005397.

Modules complete in this genome
- Serine biosynthesis, glycerate-3P => serine (M00020)
- Cysteine biosynthesis, homocysteine + serine => cysteine (M00338)
- Threonine biosynthesis, aspartate => homoserine => threonine (M00018)
- Glycine cleavage system (M00621)
